Organism: Faecalicatena contorta. Proteins placed by automatic annotation (unreviewed entries).

Sub-pathway: L-tryptophan from chorismate
Step 1 of 5: anthranilate synthase (EC 4.1.3.27). Genes: trpE (SAMN05216529_10171, A0A316A520)
  chorismate + L-glutamine = anthranilate + pyruvate + L-glutamate + H(+) [RHEA:21732]
Step 2 of 5: anthranilate phosphoribosyltransferase (EC 2.4.2.18). Genes: trpD (SAMN05216529_10173, A0A316A1T9)
  N-(5-phospho-beta-D-ribosyl)anthranilate + diphosphate = 5-phospho-alpha-D-ribose 1-diphosphate + anthranilate [RHEA:11768]
Step 3 of 5: phosphoribosylanthranilate isomerase (EC 5.3.1.24). Genes: trpF (SAMN05216529_10175, A0A316A3S0)
  N-(5-phospho-beta-D-ribosyl)anthranilate = 1-(2-carboxyphenylamino)-1-deoxy-D-ribulose 5-phosphate [RHEA:21540]
Step 4 of 5: indole-3-glycerol-phosphate synthase (EC 4.1.1.48). Genes: trpC (SAMN05216529_10174, A0A316AP96)
  1-(2-carboxyphenylamino)-1-deoxy-D-ribulose 5-phosphate + H(+) = (1S,2R)-1-C-(indol-3-yl)glycerol 3-phosphate + CO2 + H2O [RHEA:23476]
Step 5 of 5: tryptophan synthase (EC 4.2.1.20). Genes: trpB (SAMN05216529_10176, A0A316A2V9), trpA (SAMN05216529_10177, A0A316A4M5)
  (1S,2R)-1-C-(indol-3-yl)glycerol 3-phosphate + L-serine = D-glyceraldehyde 3-phosphate + L-tryptophan + H2O [RHEA:10532]

Pathway: L-tryptophan biosynthesis (amino-acid biosynthesis) in Faecalicatena contorta.
